Pathway: Non-homologous end-joining - Bactrocera dorsalis (oriental fruit fly)
KEGG pathway bdr03450
Organism: Bactrocera dorsalis (oriental fruit fly) (Eukaryotes > Animals > Insects > Diptera)
The steps and any description are KEGG's general ones. This genome's genes are matched to them by orthology.
Class: Genetic Information Processing > Replication and repair

[Genes]
  Irbp (105229634): ATP-dependent DNA helicase 2 subunit 1 [K10884]
  Ku80 (105233393): uncharacterized protein LOC105233393 [K10885]
  DNAlig4 (105222641): DNA ligase 4 isoform X1 [K10777; EC 6.5.1.1]
  rad50 (105228464): DNA repair protein RAD50 [K10866; EC 3.6.-.-]
  mre11 (105230166): double-strand break repair protein MRE11 [K10865]
  Fen1 (105224519): flap endonuclease 1 [K04799; EC 3.1.-.-]
